Organism: Streptomyces griseoaurantiacus. Proteins placed by automatic annotation (unreviewed entries).

Sub-pathway: thiamine phosphate from 4-amino-2-methyl-5-diphosphomethylpyrimidine and 4-methyl-5-(2-phosphoethyl)-thiazole
Step 1 of 1: thiamine phosphate synthase (EC 2.5.1.3). Genes: thiE (OHN36_24440, A0A1G7PHC5)
  2-[(2R,5Z)-2-carboxy-4-methylthiazol-5(2H)-ylidene]ethyl phosphate + 4-amino-2-methyl-5-(diphosphooxymethyl)pyrimidine + 2 H(+) = thiamine phosphate + CO2 + diphosphate [RHEA:47844]
  4-methyl-5-(2-phosphooxyethyl)-thiazole + 4-amino-2-methyl-5-(diphosphooxymethyl)pyrimidine + H(+) = thiamine phosphate + diphosphate [RHEA:22328]
  2-(2-carboxy-4-methylthiazol-5-yl)ethyl phosphate + 4-amino-2-methyl-5-(diphosphooxymethyl)pyrimidine + 2 H(+) = thiamine phosphate + CO2 + diphosphate [RHEA:47848]

Sub-pathway: thiamine diphosphate from thiamine phosphate
Step 1 of 1: thiamine-phosphate kinase (EC 2.7.4.16). Genes: thiL (OHN36_08740, A0A1G7UGW1)
  thiamine phosphate + ATP = thiamine diphosphate + ADP [RHEA:15913]

Not placed at a step:
Member: glycine oxidase (EC 1.4.3.19). Genes: thiO (OHN36_24420, A0A1G7PFY2)
  glycine + O2 + H2O = glyoxylate + H2O2 + NH4(+) [RHEA:11532]

Pathway: thiamine diphosphate biosynthesis (cofactor biosynthesis) in Streptomyces griseoaurantiacus.
